MapMan bin: Protein homeostasis > ubiquitin-proteasome system > ubiquitin-fold protein conjugation > ubiquitin conjugation (ubiquitylation) > ubiquitin-ligase E3 activities > RING-domain E3 ligase activities > RING-H2-class ligase activities > ubiquitin protein ligase (RFI2)
Species: Glycine max
Database: MapMan bin assignment (MapMan store resource 533)
Identifier: 19.2.2.1.4.3.3.6
Parent bin: Protein homeostasis > ubiquitin-proteasome system > ubiquitin-fold protein conjugation > ubiquitin conjugation (ubiquitylation) > ubiquitin-ligase E3 activities > RING-domain E3 ligase activities > RING-H2-class ligase activities

Genes assigned to this bin (4):
- LOC100798107 (E3 ubiquitin-protein ligase RFI2)
- LOC100789014 (E3 ubiquitin-protein ligase RFI2)
- LOC100815923 (E3 ubiquitin-protein ligase RFI2)
- LOC100807331 (E3 ubiquitin-protein ligase RFI2)
